Organism: Erwinia tracheiphila. Proteins placed by automatic annotation (unreviewed entries).

Member: ADP-glyceromanno-heptose 6-epimerase (EC 5.1.3.20). Genes: rfaD (SY86_18115, A0A0M2KC03)
  ADP-D-glycero-beta-D-manno-heptose = ADP-L-glycero-beta-D-manno-heptose [RHEA:17577]
Member: D-glycero-beta-D-manno-heptose 1-phosphate adenylyltransferase (EC 2.7.7.70); D-glycero-beta-D-manno-heptose-7-phosphate kinase (EC 2.7.1.167). Genes: hldE (SY86_21680, A0A0M2KJF1)
  D-glycero-beta-D-manno-heptose 1-phosphate + ATP + H(+) = ADP-D-glycero-beta-D-manno-heptose + diphosphate [RHEA:27465]
  D-glycero-beta-D-manno-heptose 7-phosphate + ATP = D-glycero-beta-D-manno-heptose 1,7-bisphosphate + ADP + H(+) [RHEA:27473]
Member: lipid IVA 3-deoxy-D-manno-octulosonic acid transferase (EC 2.4.99.12); (Kdo)-lipid IVA 3-deoxy-D-manno-octulosonic acid transferase (EC 2.4.99.13). Genes: SY86_18070 (A0A0M2KD75)
  lipid IVA (E. coli) + CMP-3-deoxy-beta-D-manno-octulosonate = alpha-Kdo-(2->6)-lipid IVA (E. coli) + CMP + H(+) [RHEA:28066]
  alpha-Kdo-(2->6)-lipid IVA (E. coli) + CMP-3-deoxy-beta-D-manno-octulosonate = alpha-Kdo-(2->4)-alpha-Kdo-(2->6)-lipid IVA (E. coli) + CMP + H(+) [RHEA:28062]

Pathway: LPS core biosynthesis (bacterial outer membrane biogenesis) in Erwinia tracheiphila.
